Siroheme biosynthesis in Mucor lusitanicus CBS 277.49

Class: Porphyrin-containing compound metabolism. Proteins placed by automatic annotation (unreviewed entries).

Sub-pathway: sirohydrochlorin from precorrin-2
Step 1 of 1: precorrin-2 dehydrogenase (EC 1.3.1.76). Genes: MUCCIDRAFT_164544 (A0A168KPJ1), MUCCIDRAFT_155921 (A0A168MYH0)
  precorrin-2 + NAD(+) = sirohydrochlorin + NADH + 2 H(+) [RHEA:15613]
